5-phospho-alpha-D-ribose 1-diphosphate biosynthesis in Marisediminitalea lipolytica

Class: Metabolic intermediate biosynthesis. Proteins placed by automatic annotation (unreviewed entries).

Sub-pathway: 5-phospho-alpha-D-ribose 1-diphosphate from D-ribose 5-phosphate (route I)
Step 1 of 1: ribose-phosphate diphosphokinase (EC 2.7.6.1). Genes: prs (BFC17_13965, A0A1E8FFH3)
  D-ribose 5-phosphate + ATP = 5-phospho-alpha-D-ribose 1-diphosphate + AMP + H(+) [RHEA:15609]
